MapMan bin: Protein biosynthesis > ribosome biogenesis > small ribosomal subunit (SSU) > SSU proteome > component RPS8
Species: Saccharum spontaneum
Database: MapMan bin assignment (PLAZA 5.0)
Identifier: 17.1.3.1.9
Parent bin: Protein biosynthesis > ribosome biogenesis > small ribosomal subunit (SSU) > SSU proteome

Genes assigned to this bin (6):
- Sspon.04G0003910-2B
- Sspon.04G0003910-4D
- Sspon.05G0026730-1P
- Sspon.04G0003910-1A
- Sspon.05G0026730-1B
- Sspon.04G0003910-3C
